Organism: Ovis aries

Ligands in cell-cell communication lists:
PTPRD: listed by ConnectomeDB2025; inferred from the human pair; PMID 23345436
PTPRS: listed by ConnectomeDB2025; inferred from the human pair; PMID 23345436

Receptor: SLITRK1